CDP-diacylglycerol biosynthesis in Novipirellula aureliae

Class: Phospholipid metabolism. Proteins placed by automatic annotation (unreviewed entries).

Sub-pathway: CDP-diacylglycerol from sn-glycerol 3-phosphate
Step 3 of 3: phosphatidate cytidylyltransferase (EC 2.7.7.41). Genes: cdsA_1 (Q31b_14230, A0A5C6E881)
  a 1,2-diacyl-sn-glycero-3-phosphate + CTP + H(+) = a CDP-1,2-diacyl-sn-glycerol + diphosphate [RHEA:16229]
